Membrane Metabolism in Mycobacterium hiberniae ATCC 49874
Subsystem of EMBL GEMs Mycobacterium hiberniae ATCC 49874, a genome-scale metabolic model of Mycobacterium hiberniae ATCC 49874. It holds 20 reactions and 9 genes.
The model file names no subsystems; reactions are grouped by the subsystem or pathway that their identifiers have in BiGG, VMH, KEGG or MetaCyc, so a group may be only a fragment of its pathway.

1. FASm220
   3 H+ + (S)-Methylmalonyl-CoA + 2 NADPH + Arachidic acid -> CO2 + CoA + H2O + 2 NADP+ + Methyl behenic acid  (cytosol)
   Genes: WP_085136151.1

2. FASm240
   3 H+ + (S)-Methylmalonyl-CoA + 2 NADPH + Methyl behenic acid -> CO2 + CoA + H2O + 2 NADP+ + Dimethyl lignoceric acid  (cytosol)
   Genes: WP_085136151.1

3. FASm260
   3 H+ + (S)-Methylmalonyl-CoA + 2 NADPH + Dimethyl lignoceric acid -> CO2 + CoA + H2O + 2 NADP+ + Tri-methyl hexacosanoate  (cytosol)
   Genes: WP_085136151.1

4. FASm280
   3 H+ + (S)-Methylmalonyl-CoA + 2 NADPH + Tri-methyl hexacosanoate -> CO2 + CoA + H2O + 2 NADP+ + Tetra-methyl octacosanoate  (cytosol)
   Genes: WP_085136151.1

5. PDIMAS
   2 H+ + 2 Tetra-methyl octacosanoate + Phthiocerol A -> 2 H2O + Phthiocerol dimycocerosate A (Mtb)  (cytosol)
   Genes: WP_085137817.1

6. PPDIMAS
   2 H+ + 2 Tetra-methyl octacosanoate + Phenolphtiocerol -> 2 H2O + Phenol phthiocerol dimycocerosate (Mtb)  (cytosol)
   Genes: WP_085137817.1

7. GGLUCT2
   5 L Glutamyl L alanine -> L-Alanine + 5-Oxoproline  (cytosol)

8. AACPS11
   4-Hydroxybenzoate + Acyl carrier protein + ATP -> AMP + Diphosphate + 4-hydroxybenzoyl ACP  (cytosol)

9. FASPHDCA
   24 H+ + 8 Malonyl-[acyl-carrier protein] + 16 NADPH + 4-hydroxybenzoyl ACP -> 8 Acyl carrier protein + 8 CO2 + 8 H2O + 16 NADP+ + Phenol palmitic acid ACP  (cytosol)

10. ARACHTA
   Acyl carrier protein + Arachidyl coenzyme A <-> CoA + Eicosanoyl-ACP (n-C20:0)  (cytosol)

11. PREPTHS
   14 H+ + 2 Malonyl-CoA + 2 (S)-Methylmalonyl-CoA + 10 NADPH + Eicosanoyl-ACP (n-C20:0) -> 2 CO2 + 4 CoA + 5 H2O + 10 NADP+ + Phthiocerol precursor bound ACP  (cytosol)
   Genes: WP_085135432.1 and WP_085135464.1 and WP_085135533.1 and WP_085136529.1 and WP_085137931.1

12. PREPHACPH
   H2O + Phthiocerol precursor bound ACP -> Acyl carrier protein + H+ + Phthiocerol precursor  (cytosol)
   Genes: WP_085134630.1

13. PREPTTA
   Acyl carrier protein + Phthiocerol precursor bound coenzyme A <-> CoA + Phthiocerol precursor bound ACP  (cytosol)

14. FACOALPREPH
   ATP + CoA + Phthiocerol precursor -> AMP + Diphosphate + Phthiocerol precursor bound coenzyme A  (cytosol)
   Genes: WP_085134654.1

15. PHTHDLS
   H+ + Phthiocerol precursor -> CO2 + Phthiodolone  (cytosol)

16. PHTHS
   S-Adenosyl-L-methionine + NADPH + Phthiodolone -> S-Adenosyl-L-homocysteine + NADP+ + Phthiocerol A  (cytosol)

17. PREPTHS2
   14 H+ + 2 Malonyl-CoA + 2 (S)-Methylmalonyl-CoA + 10 NADPH + Phenol palmitic acid ACP -> 2 CO2 + 4 CoA + 5 H2O + 10 NADP+ + Phenolic phthiocerol precursor bound ACP  (cytosol)
   Genes: WP_085135432.1 and WP_085135464.1 and WP_085135533.1 and WP_085136529.1 and WP_085137931.1

18. PREPPACPH
   H2O + Phenolic phthiocerol precursor bound ACP -> Acyl carrier protein + H+ + Phenolic phthiocerol precursor  (cytosol)
   Genes: WP_085134630.1

19. PHTHDLS2
   H+ + Phenolic phthiocerol precursor -> CO2 + Phenolic phthiodiolone  (cytosol)

20. PHTHS2
   S-Adenosyl-L-methionine + NADPH + Phenolic phthiodiolone -> S-Adenosyl-L-homocysteine + NADP+ + Phenolphtiocerol  (cytosol)

Genes: WP_085134654.1, WP_085136151.1, WP_085137817.1, WP_085134630.1, WP_085135432.1, WP_085135464.1, WP_085135533.1, WP_085136529.1, WP_085137931.1